Organism: Musa acuminata
Source: MapMan bin assignment (PLAZA 5.0)

Phosphatidate (42):
Ma05_g14860, Ma11_g14660, Ma10_g13960, Ma10_g23640, Ma05_g03390, Ma01_g02100, Ma08_g24780, Ma05_g23370, Ma03_g02590, Ma06_g05490, Ma04_g00120, Ma02_g11580, Ma04_g06970, Ma11_g05680, Ma03_g18650, Ma11_g14490, Ma08_g09640, Ma07_g05670, Ma00_g02510, Ma04_g20850, Ma04_g10130, Ma01_g19000, Ma05_g12640, Ma03_g25580, Ma02_g22740,
Ma04_g33960, Ma02_g04830, Ma06_g18140, Ma01_g04020, Ma05_g29560, Ma09_g19450, Ma02_g18170, Ma08_g27730, Ma07_g16050, Ma08_g31690, Ma08_g06170, Ma11_g19270, Ma10_g22390, Ma06_g36010, Ma05_g28700, Ma11_g24320, Ma03_g16740

Diacylglycerol (13):
Ma02_g24430, Ma03_g01340, Ma04_g25200, Ma04_g36830, Ma05_g09710, Ma06_g03080, Ma06_g03100, Ma07_g15410, Ma08_g17770, Ma10_g20610, Ma10_g22920, Ma10_g25460, Ma10_g27130

Triacylglycerol (9):
Ma07_g17580, Ma09_g15410, Ma09_g18750, Ma05_g26140, Ma02_g09880, Ma01_g17300, Ma09_g28900, Ma10_g21240, Ma03_g07750

Phosphatidylethanolamine (25):
Ma01_g03020, Ma02_g04300, Ma03_g09960, Ma03_g15400, Ma03_g16270, Ma04_g00210, Ma04_g31100, Ma05_g19530, Ma05_g26380, Ma06_g27120, Ma06_g30880, Ma07_g18900, Ma07_g22710, Ma07_g22780, Ma07_g23300, Ma07_g24930, Ma08_g26390, Ma08_g30460, Ma09_g08050, Ma09_g08470, Ma09_g28420, Ma10_g10490, Ma10_g11110, Ma10_g29200, Ma11_g18330

Phosphatidylcholine (21):
Ma09_g31380, Ma11_g13110, Ma01_g06280, Ma03_g21400, Ma10_g26840, Ma10_g00360, Ma03_g12120, Ma09_g05730, Ma06_g21470, Ma02_g04300, Ma10_g28250, Ma03_g15400, Ma11_g05960, Ma11_g10840, Ma08_g26770, Ma04_g26360, Ma02_g17710, Ma04_g12320, Ma07_g08650, Ma07_g13480, Ma05_g04290

Phosphatidylserine (4):
Ma06_g11070, Ma08_g16790, Ma10_g20120, Ma03_g21800

Phosphatidylglycerol (14):
Ma01_g10100, Ma02_g11200, Ma03_g24320, Ma04_g15440, Ma04_g20100, Ma04_g25640, Ma06_g28160, Ma07_g24100, Ma08_g01830, Ma08_g26700, Ma09_g25530, Ma09_g25830, Ma10_g07150, Ma10_g09890

Cardiolipin (2):
Ma06_g23900, Ma09_g24850

MapMan bin: Lipid metabolism > glycerolipid biosynthesis
Identifier: 5.2
Parent bin: Lipid metabolism
Child terms with annotated genes: Lipid metabolism > glycerolipid biosynthesis > phosphatidate (42); Lipid metabolism > glycerolipid biosynthesis > diacylglycerol (13); Lipid metabolism > glycerolipid biosynthesis > triacylglycerol (9); Lipid metabolism > glycerolipid biosynthesis > phosphatidylethanolamine (25); Lipid metabolism > glycerolipid biosynthesis > phosphatidylcholine (21); Lipid metabolism > glycerolipid biosynthesis > phosphatidylserine (4); Lipid metabolism > glycerolipid biosynthesis > phosphatidylglycerol (14); Lipid metabolism > glycerolipid biosynthesis > cardiolipin (2)
